Carbohydrate metabolism > sucrose metabolism > biosynthesis > cytosolic phosphoglucose isomerase
Manihot esculenta, MapMan bin assignment (MapMan store resource 540)

Identifier: 3.1.2.4
Parent bin: Carbohydrate metabolism > sucrose metabolism > biosynthesis

Genes assigned to this bin (2):
- LOC110606809 (glucose-6-phosphate isomerase, cytosolic 2B-like)
- LOC110614949 (glucose-6-phosphate isomerase, cytosolic)
